RNA biosynthesis > RNA polymerase II-dependent transcription > transcription elongation > SPT4-SPT5 transcription elongation complex > component SPT5
Carica papaya, MapMan bin assignment (PLAZA 5.0)

Identifier: 15.3.5.3.2
Parent bin: RNA biosynthesis > RNA polymerase II-dependent transcription > transcription elongation > SPT4-SPT5 transcription elongation complex

Genes assigned to this bin (1):
- Cpa.g.sc188.8
